A KEGG organism pathway
Organism: Argentina anserina (silverweed cinquefoil) (Eukaryotes > Plants > Eudicots > Rose family)
Derived from the reference map by orthology, which does not show that the pathway is active here.
Only part of this genome's gene assignments is listed here.

[Reactions]
* Plastoquinol + Oxidized plastocyanin => Plastoquinone + Reduced plastocyanin. Plastoquinol + 2 Oxidized plastocyanin + 2 H+ <=> Plastoquinone + 2 Reduced plastocyanin + 4 H+ (R03817, EC 7.1.1.6). Catalysed by cytochrome b6-f complex iron-sulfur subunit: 126800708.

[Other genes on the map]
* 126784829: F-type H+-transporting ATPase subunit b [K02109]
* 126804785: F-type H+/Na+-transporting ATPase subunit alpha [K02111; EC 7.1.2.2, 7.2.2.1]
* 126787265: F-type H+/Na+-transporting ATPase subunit beta [K02112; EC 7.1.2.2, 7.2.2.1]
* 126803265: F-type H+-transporting ATPase subunit delta [K02113]
* 126787135: ATP synthase gamma chain, chloroplastic-like [K02115]
* 126783595: plastocyanin [K02638]
* 126783896: ferredoxin, root R-B1-like [K02639]
* 126791335: photosystem I subunit II [K02692]
* 126783667: photosystem I subunit IV [K02693]
* 126789591: photosystem I subunit III [K02694]
* 126799680: photosystem I subunit VI [K02695]
* 126788631: photosystem I subunit X [K02698]
* 126800900: photosystem I subunit XI [K02699]
* 126795790: photosystem I subunit PsaN [K02701]
* 126805542: photosystem II oxygen-evolving enhancer protein 1 [K02716]
* 126783169: photosystem II PsbW protein [K02721]
* 126792710: photosystem II PsbY protein [K02723]
* 126787741: photosystem II 10kDa protein [K03541]
* 126784518: photosystem II 22kDa protein [K03542]
* 126799918: photosystem II Psb27 protein [K08902]
* 126784504: photosystem II 13kDa protein [K08903]
* 126788357: cytochrome c6 [K08906]
* 126788375: photosystem I subunit PsaO [K14332]

Name of this pathway: Photosynthesis - Argentina anserina (silverweed cinquefoil)
KEGG pathway aans00195
Class: Metabolism > Energy metabolism
